FAD biosynthesis in Tengunoibacter tsumagoiensis

Class: Cofactor biosynthesis. Proteins placed by automatic annotation (unreviewed entries).

Sub-pathway: FAD from FMN
Step 1 of 1: FAD synthase (EC 2.7.7.2). Genes: KTT_45150 (A0A402A6K2)
  FMN + ATP + H(+) = FAD + diphosphate [RHEA:17237]
Step 1 of 1: FAD synthase (EC 2.7.7.2); riboflavin kinase (EC 2.7.1.26). Genes: KTT_33040 (A0A402A323)
  FMN + ATP + H(+) = FAD + diphosphate [RHEA:17237]
  riboflavin + ATP = FMN + ADP + H(+) [RHEA:14357]
